EMBL GEMs Nocardia amikacinitolerans NBRC 108937: Sterol Biosynthesis
Organism: Nocardia amikacinitolerans NBRC 108937
6 reactions and 3 genes.
The model file names no subsystems; reactions are grouped by the subsystem or pathway that their identifiers have in BiGG, VMH, KEGG or MetaCyc, so a group may be only a fragment of its pathway.

1. Mevalonate kinase  atp (MEVK1), EC 2.7.1.36
   ATP + R Mevalonate => ADP + H+ + R 5 Phosphomevalonate  (cytosol)
   Genes: WP_084482849.1

2. Phosphomevalonate kinase (PMEVK), EC 2.7.4.2
   ATP + R 5 Phosphomevalonate => ADP + R 5 Diphosphomevalonate  (cytosol)
   Genes: WP_067783568.1

3. Diphosphomevalonate decarboxylase (DPMVD), EC 4.1.1.33
   ATP + R 5 Diphosphomevalonate => ADP + CO2 + Isopentenyl diphosphate + Phosphate  (cytosol)
   Genes: WP_084482851.1

4. Mevalonate kinase  ctp (MEVK2), EC 2.7.1.36
   CTP + R Mevalonate => CDP + H+ + R 5 Phosphomevalonate  (cytosol)
   Genes: WP_084482849.1

5. Mevalonate kinase  gtp (MEVK3), EC 2.7.1.36
   GTP + R Mevalonate => GDP + H+ + R 5 Phosphomevalonate  (cytosol)
   Genes: WP_084482849.1

6. Mevalonate kinase  utp (MEVK4), EC 2.7.1.36
   UTP + R Mevalonate => H+ + UDP + R 5 Phosphomevalonate  (cytosol)
   Genes: WP_084482849.1

Genes: WP_084482851.1, WP_084482849.1, WP_067783568.1